Carbohydrate-active enzymes of one genome, by CAZy family (locus or protein name [GenBank protein]).
Glycoside Hydrolases (GH) in 11 proteins; GlycosylTransferases (GT) in 27 proteins; Carbohydrate Esterases (CE) in 2 proteins; Carbohydrate-Binding Modules (CBM) in 4 proteins

GH3 (1): ACPTSN_00165 (NagZ) [XRO41017.1]
GH19 (1): ACPTSN_06165 [XRO40417.1]
GH23 (3): ACPTSN_00990 (MltC) [XRO41169.1]; ACPTSN_00565 [XRO41092.1]; ACPTSN_02820 (MltF) [XRO41503.1]
GH24 (1): ACPTSN_05400 [XRO40276.1]
GH31 (1): ACPTSN_04485 [XRO41778.1]
GH77 (1): ACPTSN_06710 (MalQ) [XRO40521.1]
GH102 (1): ACPTSN_03860 (MltA) [XRO41688.1]
GT2 (4): ACPTSN_07545 (LsgE) [XRO40666.1]; ACPTSN_07540 (LsgF) [XRO40665.1]; ACPTSN_01655 [XRO41294.1]; ACPTSN_09055 [XRO40944.1]
GT4 (1): ACPTSN_07555 (LsgC) [XRO40668.1]
GT5 (1): ACPTSN_06730 (GlgA) [XRO40525.1]
GT8 (1): ACPTSN_03085 [XRO41829.1]
GT9 (4): ACPTSN_01430 [XRO41250.1]; ACPTSN_03100 [XRO41551.1]; ACPTSN_02165 [XRO41379.1]; ACPTSN_08585 (WaaF) [XRO40862.1]
GT19 (1): ACPTSN_08800 (LpxB) [XRO40902.1]
GT25 (4): ACPTSN_07550 (LsgD) [XRO40667.1]; ACPTSN_02170 (fragment) [XRO41380.1]; ACPTSN_02155 [XRO41377.1]; ACPTSN_00885 [XRO41153.1]
GT28 (1): ACPTSN_04795 (MurG) [XRO40168.1]
GT30 (1): ACPTSN_01660 (WaaA) [XRO41295.1]
GT35 (1): ACPTSN_06735 [XRO40526.1]
GT42 (1): ACPTSN_02780 [XRO41824.1]
GT51 (3): ACPTSN_05250 (MrcB) [XRO40251.1]; ACPTSN_02960 [XRO41529.1]; ACPTSN_00555 (MtgA) [XRO41090.1]
GT52 (1): ACPTSN_07560 (LsgB) [XRO40669.1]
GT107+GT107 (1): ACPTSN_09025 (fragment) [XRO41862.1]
GT119 (2): ACPTSN_04790 (FtsW) [XRO40167.1]; ACPTSN_04605 (RodA) [XRO41800.1]
CE9 (1): ACPTSN_08270 (NagA) [XRO40801.1]
CE11 (1): ACPTSN_04825 (LpxC) [XRO40174.1]
CBM48+GH13 (2): ACPTSN_06720 (GlgX) [XRO40523.1]; ACPTSN_06715 (GlgB) [XRO40522.1]
CBM50 (1): ACPTSN_01185 (NlpD) [XRO41206.1]
CBM50+CBM50 (1): ACPTSN_04420 [XRO41765.1]

Name of this entry: Haemophilus sp. HN_Hi02.